# C5-Branched dibasic acid metabolism - Salipiger sp. CCB-MM3
KEGG pathway yan00660
Organism: Salipiger sp. CCB-MM3 (Prokaryotes > Bacteria > Alphaproteobacteria > Salipiger)
Derived from the reference map by orthology, which does not show that the pathway is active here.
Class: Metabolism > Carbohydrate metabolism

Isoleucine biosynthesis, pyruvate => 2-oxobutanoate (module M00535, partly present):
1) Pyruvate => (R)-2-Methylmalate. Reaction R07399. No gene is listed for this step.
2) (R)-2-Methylmalate <=> 2-Methylmaleate. (R)-2-Methylmalate <=> 2-Methylmaleate + H2O (R03896, EC 4.2.1.35). Catalysed by 3-isopropylmalate/(R)-2-methylmalate dehydratase large subunit: AYJ57_07985; 3-isopropylmalate/(R)-2-methylmalate dehydratase small subunit: AYJ57_07980.
3) 2-Methylmaleate <=> D-erythro-3-Methylmalate. 2-Methylmaleate + H2O <=> D-erythro-3-Methylmalate (R03898, EC 4.2.1.35). Catalysed by 3-isopropylmalate/(R)-2-methylmalate dehydratase large subunit: AYJ57_07985; 3-isopropylmalate/(R)-2-methylmalate dehydratase small subunit: AYJ57_07980.
4) D-erythro-3-Methylmalate <=> 2-Oxobutanoate. 2-Oxobutanoate + CO2 + NADH + H+ <=> D-erythro-3-Methylmalate + NAD+ (R00994, EC 1.1.1.85). Catalysed by 3-isopropylmalate dehydrogenase: AYJ57_07955.

Further reactions:
Pyruvate => Parapyruvate. Parapyruvate <=> 2 Pyruvate (R00008, EC 4.1.3.17). Catalysed by 4-hydroxy-4-methyl-2-oxoglutarate aldolase: AYJ57_18375, AYJ57_10980.
Pyruvate => (S)-2-Acetolactate. (S)-2-Acetolactate + CO2 <=> 2 Pyruvate (R00226, EC 2.2.1.6). Catalysed by acetolactate synthase I/II/III large subunit: AYJ57_13285, AYJ57_00055, AYJ57_17260, AYJ57_00110; acetolactate synthase I/III small subunit: AYJ57_00045.
Propanoyl-CoA + Glyoxylate <=> L-erythro-3-Methylmalyl-CoA (R00934, EC 4.1.3.24). Catalysed by malyl-CoA/(S)-citramalyl-CoA lyase: AYJ57_18165.
L-erythro-3-Methylmalyl-CoA <=> 2-Methylfumaryl-CoA. L-erythro-3-Methylmalyl-CoA <=> 2-Methylfumaryl-CoA + H2O (R05076, EC 4.2.1.148). Catalysed by 2-methylfumaryl-CoA hydratase: AYJ57_04535.
Itaconate <=> Itaconyl-CoA. ATP + Itaconate + CoA <=> ADP + Orthophosphate + Itaconyl-CoA (R02404, EC 6.2.1.5). Catalysed by succinyl-CoA synthetase alpha subunit: AYJ57_04590; succinyl-CoA synthetase beta subunit: sucC (AYJ57_04585).
(3S)-Citramalyl-CoA <=> Pyruvate. (3S)-Citramalyl-CoA <=> Acetyl-CoA + Pyruvate (R00237, EC 4.1.3.25). Catalysed by malyl-CoA/(S)-citramalyl-CoA lyase: AYJ57_18165.
